Organism: Pigmentibacter JX0631, genome GCF_029873255.1 (Bdellovibrionota); 4 of 4 orthologous groups of one pathway present.

- SerA, Phosphoglycerate dehydrogenase (COG0111; EC 1.1.1.95): QEJ31_RS13335 (WP_280590834.1, 539 aa)
  (2R)-3-phosphoglycerate + NAD(+) = 3-phosphooxypyruvate + NADH + H(+)
- SerC, Phosphoserine aminotransferase (COG1932; EC 2.6.1.52): QEJ31_RS05365 (WP_280592749.1, 365 aa)
  (1) O-phospho-L-serine + 2-oxoglutarate = 3-phosphooxypyruvate + L-glutamate. (2) 4-(phosphooxy)-L-threonine + 2-oxoglutarate = (R)-3-hydroxy-2-oxo-4-phosphooxybutanoate + L-glutamate
- SerB, Phosphoserine phosphatase (COG0560; EC 3.1.3.3): QEJ31_RS00125 (WP_280591650.1, 225 aa)
  (1) O-phospho-L-serine + H2O = L-serine + phosphate. (2) O-phospho-D-serine + H2O = D-serine + phosphate
- GlyA, Glycine/serine hydroxymethyltransferase (COG0112; EC 2.1.2.1): QEJ31_RS10655 (WP_280589999.1, 430 aa)
  (6R)-5,10-methylene-5,6,7,8-tetrahydrofolate + glycine + H2O = (6S)-5,6,7,8-tetrahydrofolate + L-serine

Pathway or system: Serine biosynthesis.
